EMBL GEMs Brevundimonas viscosa CGMCC 1 10683: Cysteine Metabolism
Organism: Brevundimonas viscosa CGMCC 1 10683
10 reactions and 19 genes.
The model file names no subsystems; reactions are grouped by the subsystem or pathway that their identifiers have in BiGG, VMH, KEGG or MetaCyc, so a group may be only a fragment of its pathway.

- Cys-Gly + H2O -> L-Cysteine + Glycine in the cytosol. Alanyl aminopeptidase (cys-gly) (EC 3.4.13.18), encoded by WP_092307664.1 or WP_092312657.1 or WP_092313522.1.
- L-Cysteine + H2O -> Hydrogen sulfide + Ammonium + Pyruvate in the cytosol. Cysteine Desulfhydrase (EC 4.4.1.8), encoded by WP_092306165.1 or WP_092308412.1.
- O-Acetyl-L-serine + Hydrogen sulfide -> Acetate + L-Cysteine + H+ in the cytosol. Cysteine synthase (EC 2.5.1.65), encoded by WP_092311093.1.
- ATP + GTP + H2O + Sulfate -> Adenosine 5'-phosphosulfate + GDP + Phosphate + Diphosphate in the cytosol. Sulfate adenyltransferase (EC 2.7.7.4), encoded by WP_092306328.1 or (WP_092309476.1 and WP_092312962.1).
- Adenosine 5'-phosphosulfate + ATP -> ADP + H+ + 3'-Phosphoadenylyl sulfate in the cytosol. Adenylyl-sulfate kinase (EC 2.7.1.25), encoded by WP_092306090.1.
- 3'-Phosphoadenylyl sulfate + Reduced thioredoxin -> 2 H+ + Adenosine 3',5'-bisphosphate + Sulfite + Oxidized thioredoxin in the cytosol. Phosphoadenylyl-sulfate reductase (thioredoxin) (EC 1.8.4.8), encoded by WP_092306614.1 or WP_092306807.1.
- H2O + Adenosine 3',5'-bisphosphate -> AMP + Phosphate in the cytosol. 3',5'-bisphosphate nucleotidase (EC 3.1.3.7), encoded by WP_092308124.1 or WP_092311585.1.
- Glutaredoxin (reduced) + 3'-Phosphoadenylyl sulfate -> Glutaredoxin (oxidized) + 2 H+ + Adenosine 3',5'-bisphosphate + Sulfite in the cytosol. Phosphoadenylyl-sulfate reductase (glutaredoxin) (EC 1.8.4.8), encoded by WP_092307289.1 or WP_092311127.1.
- Acetyl-CoA + L-Serine <-> O-Acetyl-L-serine + Coenzyme A in the cytosol. Serine O-acetyltransferase (EC 2.3.1.30), encoded by WP_092310423.1 or WP_092310739.1.
- O-Acetyl-L-serine + Thiosulfate -> Acetate + S-Sulfo-L-cysteine in the cytosol. O-acetyl-L-serine sulfhydrylase (EC 2.5.1.47), encoded by WP_092311096.1.

Genes: WP_092306090.1, WP_092307664.1, WP_092312657.1, WP_092313522.1, WP_092308124.1, WP_092311585.1, WP_092306165.1, WP_092308412.1, WP_092311093.1, WP_092306614.1, WP_092306807.1, WP_092307289.1, WP_092311127.1, WP_092306328.1, WP_092309476.1, WP_092312962.1, WP_092310423.1, WP_092310739.1, WP_092311096.1